Starch biosynthesis in Coffea arabica

Class: Glycan biosynthesis. Proteins placed by automatic annotation (unreviewed entries).

Member: glucose-1-phosphate adenylyltransferase (EC 2.7.7.27). Genes: LOC113690351 (A0A6P6SDZ2), LOC113710909 (A0A6P6UJ53), LOC113713197 (A0A6P6UP98)
  alpha-D-glucose 1-phosphate + ATP + H(+) = ADP-alpha-D-glucose + diphosphate [RHEA:12120]
Member: starch synthase (EC 2.4.1.21). Genes: LOC113692694 (A0A6P6SM71), LOC113697448 (A0A6P6T3H7), LOC113698156 (A0A6P6T5Q0), LOC113699260 (A0A6P6TA52), LOC113702087 (A0A6P6TK11), LOC113707870 (A0A6P6U7C2), LOC113708657 (A0A6P6U8B6), LOC113709412 (A0A6P6UB32), LOC113710223 (A0A6P6UDL6), LOC113729927 (A0A6P6W515)
  [(1->4)-alpha-D-glucosyl](n) + ADP-alpha-D-glucose = [(1->4)-alpha-D-glucosyl](n+1) + ADP + H(+) [RHEA:18189]
Other members. Genes: LOC113688626 (A0A6P6S854), LOC113690532 (A0A6P6SDL6), LOC113693802 (A0A6P6SQX3), LOC113697240 (A0A6P6T2L5), LOC113702883 (A0A6P6TQF7), LOC113712805 (A0A6P6UNT8), LOC113722439 (A0A6P6VG40)
